Organism: Phyllostachys edulis
Source: MapMan bin assignment (PLAZA 5.0)

Genes assigned to this bin (9):
PH02Gene02085, PH02Gene15653, PH02Gene16910, PH02Gene23749, PH02Gene27984, PH02Gene30266, PH02Gene36175, PH02Gene38671, PH02Gene40359

MapMan bin: Photosynthesis > photophosphorylation > photosystem II > assembly > thioredoxin (TRX-M)
Identifier: 1.1.1.3.22
Parent bin: Photosynthesis > photophosphorylation > photosystem II > assembly
